Siroheme biosynthesis in Paraburkholderia xenovorans LB400

Class: Porphyrin-containing compound metabolism. Proteins placed by automatic annotation (unreviewed entries).

Other members. Genes: Bxe_B1649 (Q13NM3), Bxe_A2215 (Q13YT5), Bxe_A3659 (Q144B0)
